Organism: Thyridium curvatum. Proteins placed by automatic annotation (unreviewed entries).

Sub-pathway: 7,8-dihydrofolate from 2-amino-4-hydroxy-6-hydroxymethyl-7,8-dihydropteridine diphosphate and 4-aminobenzoate
Step 1 of 2: dihydropteroate synthase (EC 2.5.1.15); 2-amino-4-hydroxy-6-hydroxymethyldihydropteridine diphosphokinase (EC 2.7.6.3); dihydroneopterin aldolase (EC 4.1.2.25). Genes: E0L32_004787 (A0A507B5C2)
  (7,8-dihydropterin-6-yl)methyl diphosphate + 4-aminobenzoate = 7,8-dihydropteroate + diphosphate [RHEA:19949]
  6-hydroxymethyl-7,8-dihydropterin + ATP = (7,8-dihydropterin-6-yl)methyl diphosphate + AMP + H(+) [RHEA:11412]
  7,8-dihydroneopterin = 6-hydroxymethyl-7,8-dihydropterin + glycolaldehyde [RHEA:10540]

Not placed at a step:
Other members. Genes: E0L32_008985 (A0A507ATH8)

Pathway: tetrahydrofolate biosynthesis (cofactor biosynthesis) in Thyridium curvatum.
